Organism: Homo sapiens

Components:
1. DXO (Decapping and exoribonuclease protein, UniProt O77932)
2. ARMC5 (Armadillo repeat-containing protein 5, UniProt Q96C12)

hu.MAP: huMAP3_05429.1
Evidence: machine learning method evidence used in automatic assertion (ECO:0008004)

Complex: Predicted complex ARMC5-DXO
Complex Portal accession: CPX-14362